Pyrimidine metabolism - Methylacidiphilum infernorum
KEGG pathway min00240
Organism: Methylacidiphilum infernorum (Prokaryotes > Bacteria > Verrucomicrobiota > Methylacidiphilum)
Derived from the reference map by orthology, which does not show that the pathway is active here.
Class: Metabolism > Nucleotide metabolism

[Pyrimidine degradation, uracil => beta-alanine, thymine => 3-aminoisobutanoate (module M00046, complete in this genome)]
1. Uracil <=> 5,6-Dihydrouracil. 5,6-Dihydrouracil + NAD+ <=> Uracil + NADH + H+ (R00977, EC 1.3.1.1). Catalysed by dihydropyrimidine dehydrogenase (NAD+) subunit PreT: gltD (Minf_0627); dihydropyrimidine dehydrogenase (NAD+) subunit PreA: pyrD (Minf_0626).
2. 5,6-Dihydrouracil <=> 3-Ureidopropionate. 5,6-Dihydrouracil + H2O <=> 3-Ureidopropionate (R02269, EC 3.5.2.2). Catalysed by dihydropyrimidinase: pyrC (Minf_0625).
3. 3-Ureidopropionate => beta-Alanine. 3-Ureidopropionate + H2O <=> beta-Alanine + CO2 + Ammonia (R00905, EC 3.5.1.6). Catalysed by beta-ureidopropionase / N-carbamoyl-L-amino-acid hydrolase: argE (Minf_0624).
4. New starting compound: Thymine <=> (R)-5,6-Dihydrothymine. (R)-5,6-Dihydrothymine + NAD+ <=> Thymine + NADH + H+ (R11026, EC 1.3.1.1). Catalysed by dihydropyrimidine dehydrogenase (NAD+) subunit PreT: gltD; dihydropyrimidine dehydrogenase (NAD+) subunit PreA: pyrD.
5. (R)-5,6-Dihydrothymine <=> (R)-3-Ureidoisobutyrate. (R)-5,6-Dihydrothymine + H2O <=> (R)-3-Ureidoisobutyrate (R03055, EC 3.5.2.2). Catalysed by dihydropyrimidinase: pyrC.
6. (R)-3-Ureidoisobutyrate => (R)-3-Amino-2-methylpropanoate. (R)-3-Ureidoisobutyrate + H2O <=> (R)-3-Amino-2-methylpropanoate + CO2 + Ammonia (R04666, EC 3.5.1.6). Catalysed by beta-ureidopropionase / N-carbamoyl-L-amino-acid hydrolase: argE.

[De novo pyrimidine biosynthesis, glutamine (+ PRPP) => UMP (module M00051, partly present)]
1. L-Glutamine => Carbamoyl phosphate. 2 ATP + L-Glutamine + HCO3- + H2O <=> 2 ADP + Orthophosphate + L-Glutamate + Carbamoyl phosphate (R00575, EC 6.3.5.5). Catalysed by carbamoyl-phosphate synthase large subunit: carB (Minf_1932); carbamoyl-phosphate synthase small subunit: carA (Minf_1562).
2. Carbamoyl phosphate => N-Carbamoyl-L-aspartate. Carbamoyl phosphate + L-Aspartate <=> Orthophosphate + N-Carbamoyl-L-aspartate (R01397, EC 2.1.3.2). Catalysed by aspartate carbamoyltransferase catalytic subunit: pyrB (Minf_1564).
3. N-Carbamoyl-L-aspartate <=> (S)-Dihydroorotate. (S)-Dihydroorotate + H2O <=> N-Carbamoyl-L-aspartate (R01993, EC 3.5.2.3). Catalysed by dihydroorotase: pyrC (Minf_1563).
4. (S)-Dihydroorotate <=> Orotate. (S)-Dihydroorotate + Fumarate <=> Orotate + Succinate (R01867, EC 1.3.98.1). Catalysed by dihydroorotate dehydrogenase (fumarate): pyrD (Minf_1387), pyrD (Minf_2385). Alternatively: (S)-Dihydroorotate + Quinone <=> Orotate + Hydroquinone (R01868, EC 1.3.5.2). Catalysed by dihydroorotate dehydrogenase: pyrD (Minf_0128).
5. Orotate + 5-Phospho-alpha-D-ribose 1-diphosphate <=> Orotidine 5'-phosphate. Orotidine 5'-phosphate + Diphosphate <=> Orotate + 5-Phospho-alpha-D-ribose 1-diphosphate (R01870, EC 2.4.2.10). Catalysed by orotate phosphoribosyltransferase: pyrE (Minf_1893).
6. Orotidine 5'-phosphate => UMP. Orotidine 5'-phosphate <=> UMP + CO2 (R00965, EC 4.1.1.23). Catalysed by orotidine-5'-phosphate decarboxylase: pyrF (Minf_1285).

[Pyrimidine ribonucleotide biosynthesis, UMP => UDP/UTP,CDP/CTP (module M00052, partly present)]
1. UMP <=> UDP. ATP + UMP <=> ADP + UDP (R00158, EC 2.7.4.22). Catalysed by uridylate kinase: pyrH (Minf_1813).
2. UDP <=> UTP. Reaction R00156. No gene is listed for this step.
3. UTP => CTP. ATP + UTP + Ammonia <=> ADP + Orthophosphate + CTP (R00571, EC 6.3.4.2). Catalysed by CTP synthase: pyrG (Minf_0955). Alternatively: ATP + UTP + L-Glutamine + H2O <=> ADP + Orthophosphate + CTP + L-Glutamate (R00573, EC 6.3.4.2). Catalysed by CTP synthase: pyrG.
4. CTP <=> CDP. Reaction R00570. No gene is listed for this step.

[Pyrimidine deoxyribonucleotide biosynthesis, UDP => dTTP (module M00938, partly present)]
1. UDP => dUDP. dUDP + Thioredoxin disulfide + H2O <=> Thioredoxin + UDP (R02018, EC 1.17.4.1). Catalysed by ribonucleoside-diphosphate reductase alpha chain: nrdA (Minf_1076); ribonucleoside-diphosphate reductase beta chain: nrdF (Minf_1077).
2. dUDP <=> dUTP. Reaction R02331. No gene is listed for this step.
3. dUTP => dUMP. Reaction R02100. No gene is listed for this step.
4. dUMP => dTMP. dUMP + 5,10-Methylenetetrahydrofolate <=> Dihydrofolate + dTMP (R02101, EC 2.1.1.45). Catalysed by thymidylate synthase: thyA (Minf_0110).
5. dTMP => dTDP. ATP + dTMP <=> ADP + dTDP (R02094, EC 2.7.4.9). Catalysed by dTMP kinase: tmk (Minf_1637).
6. dTDP <=> dTTP. Reaction R02093. No gene is listed for this step.

[Further reactions]
Uracil => UMP. UMP + Diphosphate <=> Uracil + 5-Phospho-alpha-D-ribose 1-diphosphate (R00966, EC 2.4.2.9). Catalysed by uracil phosphoribosyltransferase: upp (Minf_1111).
dUMP => dUDP. ATP + dUMP <=> ADP + dUDP (R02098, EC 2.7.4.9). Catalysed by dTMP kinase: tmk.
dTTP => dTMP. dTTP + H2O <=> dTMP + Diphosphate (R11323, EC 3.6.1.9). Catalysed by nucleoside triphosphate diphosphatase: mazG (Minf_1547).
UTP => UMP. UTP + H2O <=> UMP + Diphosphate (R00662, EC 3.6.1.9). Catalysed by nucleoside triphosphate diphosphatase: mazG.
UTP => dUTP. UTP + Formate <=> dUTP + CO2 + H2O (R11635, EC 1.1.98.6). Catalysed by ribonucleoside-triphosphate reductase (formate): nrdD (Minf_0641).
CTP => CMP. CTP + H2O <=> CMP + Diphosphate (R00515, EC 3.6.1.9). Catalysed by nucleoside triphosphate diphosphatase: mazG.
Cytosine => Uracil. Cytosine + H2O <=> Uracil + Ammonia (R00974, EC 3.5.4.1). Catalysed by cytosine/creatinine deaminase: cumB (Minf_1245).
CDP => dCDP. dCDP + Thioredoxin disulfide + H2O <=> Thioredoxin + CDP (R02024, EC 1.17.4.1). Catalysed by ribonucleoside-diphosphate reductase alpha chain: nrdA; ribonucleoside-diphosphate reductase beta chain: nrdF.
dCTP => dUTP. dCTP + H2O <=> dUTP + Ammonia (R02325, EC 3.5.4.13). Catalysed by dCTP deaminase: dcd (Minf_0086).
CTP => dCTP. CTP + Formate <=> dCTP + CO2 + H2O (R11636, EC 1.1.98.6). Catalysed by ribonucleoside-triphosphate reductase (formate): nrdD.
P1,P4-Bis(5'-uridyl) tetraphosphate => UTP. P1,P4-Bis(5'-uridyl) tetraphosphate + H2O <=> UTP + UMP (R00969, EC 3.6.1.17). Catalysed by bis(5'-nucleosidyl)-tetraphosphatase: mutT (Minf_0419).
5-Methylcytosine => Thymine. 5-Methylcytosine + H2O <=> Thymine + Ammonia (R01411, EC 3.5.4.1). Catalysed by cytosine/creatinine deaminase: cumB.
2',3'-Cyclic UMP => 3'-UMP. 2',3'-Cyclic UMP + H2O <=> 3'-UMP (R03538, EC 3.1.4.16). Catalysed by 2',3'-cyclic-nucleotide 2'-phosphodiesterase: Minf_0285.
2',3'-Cyclic CMP => 3'-CMP. 2',3'-Cyclic CMP + H2O <=> 3'-CMP (R03929, EC 3.1.4.16). Catalysed by 2',3'-cyclic-nucleotide 2'-phosphodiesterase: Minf_0285.

[Modules complete in this genome]
Pyrimidine degradation, uracil => beta-alanine, thymine => 3-aminoisobutanoate (M00046)
